Pathway: Other glycan degradation - Streptococcus iniae ISNO
KEGG pathway sio00511
Organism: Streptococcus iniae ISNO (Prokaryotes > Bacteria > Bacilli > Streptococcus)
Projected from a reference pathway through KEGG orthologs, so not all of it need apply to this organism.
Class: Metabolism > Glycan biosynthesis and metabolism

[Genes]
DW64_09145: sialidase [K01186; EC 3.2.1.18]
DW64_07985: beta-galactosidase [K01190; EC 3.2.1.23]
DW64_01560: N-acetyl-beta-D-glucosaminidase [K12373; EC 3.2.1.52]
DW64_01550: alpha-mannosidase [K01191; EC 3.2.1.24]
DW64_08740: hypothetical protein [K01201; EC 3.2.1.45]
